# Mitochondrial ornithine transporter (Mitochondrial basic amino acids transporter, SLC25A29, UniProt Q08DK7)

Organism: Bos taurus

## Function
Transports arginine, lysine, homoarginine, methylarginine and, to a much lesser extent, ornithine and histidine. Can restore ornithine transport in cells lacking the primary mitochondrial ornithine transporter SLC25A15. Does not transport carnitine nor acylcarnitines. Functions by both counter-exchange and uniport mechanisms.

## Transport
PE(22:5(4Z,7Z,10Z,13Z,16Z)/24:1(15Z)): Mitochondrial Inner Membrane => Mitochondrial membrane; Ornithine: Cytoplasm => Mitochondrial Matrix; 0 Citrulline: Cytoplasm <= Mitochondrial Matrix; transporter in Mitochondrial Inner Membrane